# Cell wall organisation > cellulose > cellulose-hemicellulose network assembly > regulatory protein (KOBITO)

Organism: Oryza sativa ssp. indica
Source: MapMan bin assignment (PLAZA 5.0)

Genes assigned to this bin (2):
- OsR498G0100486400.01
- OsR498G1019264200.01

Identifier: 21.1.2.3
Parent bin: Cell wall organisation > cellulose > cellulose-hemicellulose network assembly
